A KEGG organism pathway
Organism: Paludibacter propionicigenes (Prokaryotes > Bacteria > Bacteroidota > Paludibacter)
Derived from the reference map by orthology, which does not show that the pathway is active here.

## Genes
Palpr_0415: transferase hexapeptide repeat containing protein [K03818; EC 2.3.1.-]
Palpr_0960: glycosyl transferase group 1 [K13684; EC 2.4.-.-]
Palpr_0830: Glycosyl transferase, family 4, conserved region [K02851; EC 2.7.8.33, 2.7.8.35]
Palpr_2615: glycosyl transferase family 2 [K11936; EC 2.4.1.-]
Palpr_2320: transferase hexapeptide repeat containing protein [K00640; EC 2.3.1.30]
Palpr_2398: serine O-acetyltransferase [K00640; EC 2.3.1.30]
Palpr_1595: serine O-acetyltransferase [K00640; EC 2.3.1.30]

The pathway described above: Exopolysaccharide biosynthesis - Paludibacter propionicigenes
KEGG pathway ppn00543
Class: Metabolism > Glycan biosynthesis and metabolism

Extracellular polysaccharides or exopolysaccharides (EPS) are diverse macromolecules synthesized by microorganisms and secreted into the surrounding environment. Major parts of biofilms for bacterial communities are formed by exopolysaccharides, such as colonic acid, alginate, Psl polysaccharide, poly-N-acetyl-glucosamine and vibrio polysaccharide. Other examples of EPSs include amylovoran and stewartan in plant-pathogenic bacteria, as well as industrially used xanthan.
